glutamate degradation X

Organism: Streptococcus pneumoniae Taiwan19F-14
Source: SPNE487213Cyc 17.0 (computationally predicted pathway/genome database)

Steps:
1. NAD(P)+ + H2O + L-glutamate <=> ammonia + NAD(P)H + 2-oxoglutarate + 2 H+ (EC 1.4.1.3; GLUTAMATE-DEHYDROGENASE-NADP+-RXN)
   enzyme: glutamate dehydrogenase, encoded by SPT_0923; located in cytoplasm

Genes (1): SPT_0923

Identifier: PWY-5766
Pathway class: Glutamate Degradation
Linked pathways: L-glutamate -> Glutamine Degradation -> Arginine Degradation -> Histidine Degradation -> Proline Degradation
Evidence: computational
